# Protein homeostasis > protein quality control > ER Quality Control (ERQC) machinery > BiP chaperone system > co-chaperone (ERdj3a)

Organism: Triticum aestivum
Source: MapMan bin assignment (PLAZA 5.0)

Genes assigned to this bin (3):
- LOC123085581 (dnaJ protein ERDJ3A)
- LOC123097770 (dnaJ protein ERDJ3A)
- LOC123092446 (dnaJ protein ERDJ3A)

Identifier: 19.1.1.2.2
Parent bin: Protein homeostasis > protein quality control > ER Quality Control (ERQC) machinery > BiP chaperone system
